pentose phosphate pathway (non-oxidative branch)

Organism: Brassica rapa FPsc
Source: Brapa_FPscCyc table of 20180702 (computationally predicted pathway/genome database)

Steps:
1. D-ribulose 5-phosphate <=> D-xylulose 5-phosphate (EC 5.1.3.1; RIBULP3EPIM-RXN)
   enzyme: ribulose-phosphate 3-epimerase, encoded by Brara.C04253, Brara.I01223, Brara.J02535
2. D-ribulose 5-phosphate <=> D-ribose 5-phosphate (EC 5.3.1.6; RIB5PISOM-RXN)
   enzyme: ribose-5-phosphate isomerase, encoded by Brara.A03751, Brara.B01948, Brara.B03035, Brara.E03416, Brara.E03422, Brara.F03493, Brara.F03737
3. D-ribose 5-phosphate + D-xylulose 5-phosphate <=> D-sedoheptulose 7-phosphate + D-glyceraldehyde 3-phosphate (EC 2.2.1.1; 1TRANSKETO-RXN)
   enzyme: transketolase, encoded by Brara.D00143, Brara.E00493, Brara.G01897, Brara.I04190
   follows step 1
4. D-sedoheptulose 7-phosphate + D-glyceraldehyde 3-phosphate <=> β-D-fructofuranose 6-phosphate + D-erythrose 4-phosphate (EC 2.2.1.2; TRANSALDOL-RXN)
   enzyme: transaldolase, encoded by Brara.B00492, Brara.C00562, Brara.D00143, Brara.E00493, Brara.F00870, Brara.I04190, Brara.J02094
5. D-erythrose 4-phosphate + D-xylulose 5-phosphate <=> β-D-fructofuranose 6-phosphate + D-glyceraldehyde 3-phosphate (EC 2.2.1.1; 2TRANSKETO-RXN)
   enzyme: transketolase, encoded by Brara.D00143, Brara.E00493, Brara.G01897, Brara.I04190

Genes (18): Brara.C04253, Brara.I01223, Brara.J02535, Brara.A03751, Brara.B01948, Brara.B03035, Brara.E03416, Brara.E03422, Brara.F03493, Brara.F03737, Brara.D00143, Brara.E00493, Brara.G01897, Brara.I04190, Brara.B00492, Brara.C00562, Brara.F00870, Brara.J02094

Identifier: NONOXIPENT-PWY
Pathway class: Pentose Phosphate Pathways
Part of: pentose phosphate pathway
Linked pathways: D-ribulose 5-phosphate -> pentose phosphate pathway (oxidative branch) I
Evidence in the reference record: experimental

Summary (from the reference record of this pathway):
General Information: The pentose phosphate pathway is an alternative way of oxidizing glucose. This oxidation is coupled with NADPH synthesis. The pathway has two primary reaction sequences: the pentose phosphate pathway (oxidative branch) I and the pentose phosphate pathway (non-oxidative branch). In the former, β-D-glucose 6-phosphate is oxidized to D-ribulose 5-phosphate; this step is the source of reducing equivalents for biosynthesis reactions in the shape of NADPH. The subsequent non-oxidative portion (the branch represented here) represents a series of transaldolase and transketolase reactions, in which D-ribulose 5-phosphate is converted into β-D-fructofuranose 6-phosphate and D-glyceraldehyde 3-phosphate. As a result this pathway is a source of reducing power and is also important for the conversion of hexoses to pentoses. This pathway is usually understood to be cytosolic. However, it was shown in spinach that the complete set of pentose phosphate pathway enzymes could be found in the chloroplasts of leaf cells, whereas only enzymes covering the first two steps of the pathway could be found in the cytosol [PMID 12228497]. Additional information on the pathway and its enzymatic regulation can be found in.
